Organism: Pseudozyma flocculosa. Proteins placed by automatic annotation (unreviewed entries).

Other members. Genes: PSFLO_06510 (A0A5C3F9A9)

Pathway: glycerol degradation via glycerol kinase pathway (polyol metabolism) in Pseudozyma flocculosa.
